D-Glutamine and D-glutamate metabolism in Alistipes montrealensis
Subsystem of 2834113.3 (emmamglass/ProbioticsAndWomensHealth), a genome-scale metabolic model of Alistipes montrealensis. It holds 4 reactions and 4 genes.
The model file names no subsystems; reactions are grouped by the subsystem or pathway that their identifiers have in BiGG, VMH, KEGG or MetaCyc, so a group may be only a fragment of its pathway.
The model names genes by KEGG entries, such as ada:A5CPEGH6_19910. These are probably homologs, not this organism's own genes.

1. Glutamate Racemase (rxn00193_c), EC 5.1.1.3
   L-Glutamate <=> D-Glutamate  (cytosol)
   Genes: ada:A5CPEGH6_19910

2. UDP-N-acetylmuramoyl-L-alanine:D-glutamate ligase(ADP-forming) (rxn02008_c), EC 6.3.2.9
   UDP-N-acetylmuramoyl-L-alanine + D-Glutamate + ATP => UDP-N-acetylmuramoyl-L-alanyl-D-glutamate + ADP + Phosphate + H+  (cytosol)
   Genes: afd:Alfi_1442

3. UDP-N-acetylmuramate:L-alanine ligase (ADP-forming) (rxn02286_c), EC 6.3.2.8
   ATP + L-Alanine + UDP-MurNAc => ADP + Phosphate + H+ + UDP-N-acetylmuramoyl-L-alanine  (cytosol)
   Genes: ash:AL1_17130

4. D-Glutamine amidohydrolase (rxn01153_c), EC 3.5.1.2, 3.5.1.35, 3.5.1.38
   D-Glutamine + H2O => NH3 + D-Glutamate  (cytosol)
   Genes: ash:AL1_03000

Genes: afd:Alfi_1442, ada:A5CPEGH6_19910, ash:AL1_17130, ash:AL1_03000